TCA cycle II (plants and fungi)

Organism: Nelumbo nucifera
Source: SacredlotusCyc enzyme list, placed on PMN pathways by enzyme name (computationally predicted pathway/genome database)

Identifier: PWY-5690
Synonyms: TCA cycle -- aerobic respiration; tricarboxylic acid cycle; citric acid cycle; Szent-Gyorgyi-Krebs cycle; Krebs cycle
Pathway class: TCA cycle
Part of: superpathway of cytosolic glycolysis (plants), pyruvate dehydrogenase and TCA cycle
Evidence in the reference record: computational

Summary (from the reference record of this pathway):
One of the main differences between the eukaryotic TCA cycle (described in this pathway) and the prokaryotic TCA cycle I (prokaryotic) is that the later contains an alternative route between (S)-malate and oxaloacetate, catalyzed by the enzyme malate:quinone oxidoreductase (EC 1.1.99.16). That enzyme is found in some bacteria, but is absence from most eukaryotes, in which the reaction is catalyzed only by the mitochondrial malate dehydrogenase (EC 1.1.1.37). Another difference concerns the enzyme isocitrate dehydrogenase. Prokaryotes possess only an isocitrate dehydrogenase (NADP-dependent) form, which supports both respiration via the TCA cycle and glutamate biosynthesis for anabolic reactions. Eukaryotes, on the other hand, have two types of the enzyme - NADP-dependent forms (EC 1.1.1.42) and NAD-dependent forms (EC 1.1.1.41). It has been shown that the NADP-dependent enzymes are involved primarily in glutamate biosynthesis, while the NAD-dependent enzymes are involved in respiration [PMID 2198251].

Reaction steps:
1. fumarate + H2O <=> (S)-malate (EC 4.2.1.2; FUMHYDR-RXN)
   enzyme: fumarase C, encoded by LOC104598878, LOC104589001
   follows step 9
2. (S)-malate + NAD+ <=> oxaloacetate + NADH + H+ (EC 1.1.1.37; MALATE-DEH-RXN)
   enzyme: malate dehydrogenase, encoded by LOC104610015, LOC104610142, LOC104587331, LOC104612123, LOC104600872, LOC104613084, LOC104602371, LOC104604498, LOC104604574, LOC104598330, LOC104605538, LOC104607582, LOC104592062
3. acetyl-CoA + H2O + oxaloacetate => citrate + coenzyme A + H+ (EC 2.3.3.3, 2.3.3.16, 2.3.3.1; CITSYN-RXN)
   enzyme: citrate synthase, encoded by LOC104603546, LOC104609004
4. citrate <=> cis-aconitate + H2O (EC 4.2.1.3; ACONITATEDEHYDR-RXN)
   enzyme: aconitase, encoded by LOC104610937, LOC104612799, LOC104604302
5. cis-aconitate + H2O <=> D-threo-isocitrate (EC 4.2.1.3; ACONITATEHYDR-RXN)
   enzyme: aconitase, encoded by LOC104610937, LOC104612799, LOC104604302
6. NAD+ + D-threo-isocitrate => 2-oxoglutarate + NADH + CO2 (EC 1.1.1.286, 1.1.1.41; ISOCITRATE-DEHYDROGENASE-NAD+-RXN)
   enzyme: isocitrate dehydrogenase, encoded by LOC104599192, LOC104599244, LOC104599821, LOC104593153, LOC104593346, LOC104601278, LOC104603177, LOC104591424
7. 2-oxoglutarate + coenzyme A + NAD+ => succinyl-CoA + CO2 + NADH (EC 1.2.1.105; 2OXOGLUTARATEDEH-RXN)
   no enzyme is linked to this step in the database
8. succinyl-CoA + ADP + phosphate <=> succinate + coenzyme A + ATP (EC 6.2.1.5; SUCCCOASYN-RXN)
   enzyme: succinyl-CoA synthetase, encoded by LOC104600926, LOC104602835, LOC104586082
9. an electron-transfer quinone + succinate [in] <=> an electron-transfer quinol + fumarate [in] (EC 1.3.5.1; RXN-14971; location: inner membrane (sensu Gram-negative Bacteria))
   enzyme: succinate dehydrogenase, encoded by LOC104609675, LOC104610596, LOC104601877, LOC104595665, LOC104595705, LOC104605866, LOC104607007, LOC104607942

Genes (39): LOC104598878, LOC104589001, LOC104610015, LOC104610142, LOC104587331, LOC104612123, LOC104600872, LOC104613084, LOC104602371, LOC104604498, LOC104604574, LOC104598330, LOC104605538, LOC104607582, LOC104592062, LOC104603546, LOC104609004, LOC104610937, LOC104612799, LOC104604302, LOC104599192, LOC104599244, LOC104599821, LOC104593153, LOC104593346, LOC104601278, LOC104603177, LOC104591424, LOC104600926, LOC104602835, LOC104586082, LOC104609675, LOC104610596, LOC104601877, LOC104595665, LOC104595705, LOC104605866, LOC104607007, LOC104607942
